One subsystem of EMBL GEMs Mycoplasma crocodyli MP145, a genome-scale metabolic model of Mycoplasma crocodyli MP145: 11 reactions.
The model file names no subsystems; reactions are grouped by the subsystem or pathway that their identifiers have in BiGG, VMH, KEGG or MetaCyc, so a group may be only a fragment of its pathway.

1. (R)-Propane-1,2-diol transport via diffusion (extracellular to periplasm)
   (R)-Propane-1,2-diol [extracellular space] ⇌ (R)-Propane-1,2-diol [periplasm]

2. N-acetylmuramate transport via diffusion (extracellular to periplasm)
   N-Acetylmuramate [extracellular space] → N-Acetylmuramate [periplasm]

3. Iron (II) transport via diffusion (extracellular to periplasm)
   Fe2+ [extracellular space] ⇌ Fe2+ [periplasm]

4. Glycerol-3-phosphate transport via diffusion (extracellular to periplasm)
   Glycerol 3-phosphate [extracellular space] ⇌ Glycerol 3-phosphate [periplasm]

5. H2O transport via diffusion (extracellular to periplasm)
   H2O [extracellular space] ⇌ H2O [periplasm]
   Genes: none (spontaneous)

6. L-histidine transport via diffusion (extracellular to periplasm)
   L-Histidine [extracellular space] ⇌ L-Histidine [periplasm]

7. Ammonia transport via diffusion (extracellular to periplasm)
   Ammonium [extracellular space] ⇌ Ammonium [periplasm]
   Genes: none (spontaneous)

8. L-phenylalanine transport via diffusion (extracellular to periplasm)
   L-Phenylalanine [extracellular space] ⇌ L-Phenylalanine [periplasm]

9. Phosphate transport via diffusion (extracellular to periplasm)
   Phosphate [extracellular space] ⇌ Phosphate [periplasm]

10. Putrescine transport via diffusion (extracellular to periplasm)
   Putrescine [extracellular space] ⇌ Putrescine [periplasm]

11. L-tyrosine transport via diffusion (extracellular to periplasm)
   L-Tyrosine [extracellular space] ⇌ L-Tyrosine [periplasm]

Subsystem: Transport, Outer Membrane Porin